Pyridoxal phosphate biosynthesis in Piscirickettsia salmonis LF-89 ATCC VR-1361

Genome GCF_000300295.4 (Gammaproteobacteria); 4 of 8 orthologous groups present.

- PdxB, 4-phosphoerythronate dehydrogenase (COG1052; EC 1.1.1.290): PSLF89_RS32905 (WP_017377528.1, 320 aa)
- pdxA, 4-hydroxy-L-threonine phosphate dehydrogenase PdxA (COG1995; EC 1.1.1.262): PSLF89_RS30155 (WP_017376324.1, 327 aa)
- pdxK, Pyridoxal/pyridoxine/pyridoxamine kinase (COG2240; EC 2.7.1.35): PSLF89_RS24410 (WP_017378232.1, 283 aa)
- pdxH, Pyridoxine/pyridoxamine 5'-phosphate oxidase (COG0259; EC 1.4.3.5): PSLF89_RS11585 (WP_257721302.1, 196 aa), PSLF89_RS22715 (WP_017376044.1, 213 aa)
Not found in this genome: dxs (COG1154), pdxJ (COG0854), SNZ1 (COG0214), SNZ2 (COG0311)
